L-arabinose degradation via L-ribulose in Epilithonimonas zeae

Class: Carbohydrate degradation. Proteins placed by automatic annotation (unreviewed entries).

Sub-pathway: D-xylulose 5-phosphate from L-arabinose (bacterial route)
Step 1 of 3: L-arabinose isomerase (EC 5.3.1.4). Genes: araA (SAMN05444409_2264, A0A1N6H506)
  beta-L-arabinopyranose = L-ribulose [RHEA:14821]
Step 2 of 3: ribulokinase (EC 2.7.1.16). Genes: SAMN05444409_2266 (A0A1N6H549)
  L-ribulose + ATP = L-ribulose 5-phosphate + ADP + H(+) [RHEA:22072]
